Pathway: Taurine and hypotaurine metabolism - Euzebyella marina
KEGG pathway emar00430
Organism: Euzebyella marina (Prokaryotes > Bacteria > Bacteroidota > Euzebyella)
The steps and any description are KEGG's general ones. This genome's genes are matched to them by orthology.
Class: Metabolism > Metabolism of other amino acids

## Reactions
Acetyl phosphate <=> Acetate. ATP + Acetate <=> ADP + Acetyl phosphate (R00315, EC 2.7.2.1). Catalysed by acetate kinase: D1013_07560.
Taurine => 5-L-Glutamyl-taurine. (5-L-Glutamyl)-peptide + Taurine <=> Peptide + 5-L-Glutamyl-taurine (R01687, EC 2.3.2.2). Catalysed by gamma-glutamyltranspeptidase / glutathione hydrolase: ggt (D1013_12645).
L-Alanine <=> Pyruvate. L-Alanine + NAD+ + H2O <=> Pyruvate + Ammonia + NADH + H+ (R00396, EC 1.4.1.1). Catalysed by alanine dehydrogenase: ald (D1013_19530), D1013_11815.
